Sulfur metabolism - Clostridium diolis
KEGG pathway cdy00920
Organism: Clostridium diolis (Prokaryotes > Bacteria > Clostridia > Clostridium)
Projected from a reference pathway through KEGG orthologs, so not all of it need apply to this organism.
Class: Metabolism > Energy metabolism

Sulfur is an essential element for life and the metabolism of organic sulfur compounds plays an important role in the global sulfur cycle. Sulfur occurs in various oxidation states ranging from +6 in sulfate to -2 in sulfide (H2S). Sulfate reduction can occur in both an energy consuming assimilatory pathway and an energy producing dissimilatory pathway. The assimilatory pathway, which is found in a wide range of organisms, produces reduced sulfur compounds for the biosynthesis of S-containing amino acids and does not lead to direct excretion of sulfide. In the dissimilatory pathway, which is restricted to obligatory anaerobic bacterial and archaeal lineages, sulfate (or sulfur) is the terminal electron acceptor of the respiratory chain producing large quantities of inorganic sulfide. Both pathways start from the activation of sulfate by reaction with ATP to form adenylyl sulfate (APS). In the assimilatory pathway APS is converted to 3'-phosphoadenylyl sulfate (PAPS) and then reduced to sulfite, and sulfite is further reduced to sulfide by the assimilatory sulfite reductase. In the dissimilatory pathway APS is directly reduced to sulfite, and sulfite is further reduced to sulfide by the dissimilatory sulfite reductase. The capacity for oxidation of sulfur is quite widespread among bacteria and archaea, comprising phototrophs and chemolithoautotrophs. The SOX (sulfur-oxidation) system is a well-known sulfur oxidation pathway and is found in both photosynthetic and non-photosynthetic sulfur-oxidizing bacteria. Green sulfur bacteria and purple sulfur bacteria carry out anoxygenic photosynthesis with reduced sulfur compounds such as sulfide and elemental sulfur, as well as thiosulfate (in some species with the SOX system), as the electron donor for photoautotrophic growth. In some chemolithoautotrophic sulfur oxidizers (such as Thiobacillus denitrificans), it has been suggested that dissimilatory sulfur reduction enzymes operate in the reverse direction, forming a sulfur oxidation pathway from sulfite to APS and then to sulfate.

Cysteine biosynthesis, serine => cysteine (module M00021, complete in this genome):
(1) L-Serine => O-Acetyl-L-serine. L-Serine + Acetyl-CoA <=> O-Acetyl-L-serine + CoA (R00586, EC 2.3.1.30). Catalysed by serine O-acetyltransferase: cysE (F3K33_03320), F3K33_05730.
(2) O-Acetyl-L-serine + Hydrogen sulfide => L-Cysteine. O-Acetyl-L-serine + Hydrogen sulfide <=> L-Cysteine + Acetate (R00897, EC 2.5.1.47). Catalysed by cysteine synthase: cysK (F3K33_03315), F3K33_03580, cysK (F3K33_22275).

Further reactions:
Sulfate <=> Adenylyl sulfate. ATP + Sulfate <=> Diphosphate + Adenylyl sulfate (R00529, EC 2.7.7.4). Catalysed by sulfate adenylyltransferase subunit 1: F3K33_21420; sulfate adenylyltransferase subunit 2: cysD (F3K33_21425).
Sulfite <=> Hydrogen sulfide. Hydrogen sulfide + 3 NADP+ + 3 H2O <=> Sulfite + 3 NADPH + 3 H+ (R00858, EC 1.8.1.2). Catalysed by anaerobic sulfite reductase subunit C: asrC (F3K33_04300); anaerobic sulfite reductase subunit A: asrA (F3K33_04290); anaerobic sulfite reductase subunit B: asrB (F3K33_04295).
Sulfite <=> Hydrogen sulfide. Hydrogen sulfide + 6 Oxidized ferredoxin + 3 H2O <=> Sulfite + 6 Reduced ferredoxin + 6 H+ (R00859, EC 1.8.7.1). Catalysed by sulfite reductase (ferredoxin): F3K33_11690.
Adenylyl sulfate <=> Sulfite. AMP + Sulfite + FAD <=> Adenylyl sulfate + FADH2 (R08553, EC 1.8.99.2). Catalysed by adenylylsulfate reductase, subunit A: F3K33_21435; adenylylsulfate reductase, subunit B: F3K33_21430.
Thiosulfate => Tetrathionate. 2 Thiosulfate + Decylubiquinone <=> Tetrathionate + Decylubiquinol (R07177, EC 1.8.5.2). Catalysed by thiosulfate dehydrogenase (quinone) large subunit: F3K33_15135, F3K33_19655.
3'-Phosphoadenylyl sulfate => Adenylyl sulfate. 3'-Phosphoadenylyl sulfate + H2O <=> Adenylyl sulfate + Orthophosphate (R00508, EC 3.1.3.7). Catalysed by bifunctional oligoribonuclease and PAP phosphatase NrnA: F3K33_06470.
Sulfite <=> Hydrogen sulfide. Sulfite + 3 NADH + 3 H+ <=> Hydrogen sulfide + 3 NAD+ + 3 H2O (R10146). Catalysed by anaerobic sulfite reductase subunit C: asrC; anaerobic sulfite reductase subunit A: asrA; anaerobic sulfite reductase subunit B: asrB.
O-Succinyl-L-homoserine + Hydrogen sulfide => Succinate + L-Homocysteine. O-Succinyl-L-homoserine + Hydrogen sulfide <=> L-Homocysteine + Succinate (R01288, EC 2.5.1.48). Catalysed by cystathionine gamma-synthase: F3K33_01310.
L-Homoserine => O-Succinyl-L-homoserine. Succinyl-CoA + L-Homoserine <=> CoA + O-Succinyl-L-homoserine (R01777, EC 2.3.1.46). Catalysed by homoserine O-succinyltransferase/O-acetyltransferase: metA (F3K33_06845).

Other genes on the map:
F3K33_21440: ABC transporter ATP-binding protein [K02045; EC 7.3.2.3]
cysT (F3K33_21450): sulfate/thiosulfate transport system permease protein [K02046]
cysW (F3K33_21445): sulfate/thiosulfate transport system permease protein [K02047]
F3K33_16935: ABC transporter ATP-binding protein [K10831; EC 7.6.2.7]
F3K33_16945: ABC transporter permease subunit [K15552]
F3K33_03460: ABC transporter ATP-binding protein [K15555; EC 7.6.2.14]
F3K33_21455: sulfate ABC transporter substrate-binding protein [K23163]

Modules complete in this genome:
Cysteine biosynthesis, serine => cysteine (M00021)
